MapMan bin: External stimuli response > symbiont > lipid biosynthesis > palmitoyl-ACP thioesterase (FatM)
Species: Helianthus annuus
Database: MapMan bin assignment (PLAZA 5.0)
Identifier: 26.10.3.1
Parent bin: External stimuli response > symbiont > lipid biosynthesis

Genes assigned to this bin (1):
- HanXRQChr17g0553141
